One subsystem of 1965230.3 (emmamglass/ProbioticsAndWomensHealth), a genome-scale metabolic model of Saezia sanguinis: 72 reactions and 104 genes.
The model file names no subsystems; reactions are grouped by the subsystem or pathway that their identifiers have in BiGG, VMH, KEGG or MetaCyc, so a group may be only a fragment of its pathway.
The model names genes by KEGG entries, such as dej:AWY79_00535. These are probably homologs, not this organism's own genes.

- ATP → cAMP + PPi + H+ in the cytosol. Adenylate Cyclase, Nucleus (EC 4.6.1.1), encoded by dej:AWY79_00535 or rga:RGR602_CH00817 or ant:Arnit_0111 or arp:NIES39_E02730 or daer:H9K75_00410 or bof:FQV39_14725 or dja:HY57_20730 or rhl:LPU83_pLPU83d0820 or dfe:Dfer_0962 or niy:FQ775_12095 or aba:Acid345_2395 or lfs:HFV01_24045 or lep:Lepto7376_4199 or age:AA314_05777 or age:AA314_00197 or hau:Haur_1502 or oac:Oscil6304_5106 or emx:FKV68_21460.
- H2O + cAMP → AMP + H+ in the cytosol. Adenosine 3',5'-Phosphate 5'-Nucleotidohydrolase, Nucleus (EC 3.1.4.17, 3.1.4.53), encoded by vap:Vapar_1261.
- GTP → cGMP + PPi + H+ in the cytosol. Guanylate Cyclase, Nucleus (EC 4.6.1.1, 4.6.1.2), encoded by dej:AWY79_00535 or rga:RGR602_CH00817 or ant:Arnit_0111 or arp:NIES39_E02730 or daer:H9K75_00410 or bof:FQV39_14725 or dja:HY57_20730 or rhl:LPU83_pLPU83d0820 or dfe:Dfer_0962 or niy:FQ775_12095 or aba:Acid345_2395 or lfs:HFV01_24045 or lep:Lepto7376_4199 or age:AA314_05777 or age:AA314_00197 or hau:Haur_1502 or oac:Oscil6304_5106 or emx:FKV68_21460.
- APS + PPi → Sulfate + ATP in the cytosol. Sulfate Adenylyltransferase (EC 2.7.7.4), encoded by gbm:Gbem_1629 or pmob:HG718_01310 or sno:Snov_3279 or mno:Mnod_1799 or ncy:NOCYR_2533 or fpla:A4U99_03100 or azl:AZL_009320 or brk:CWS35_01960 or rop:ROP_09870 or nio:NITINOP_1277 or met:M446_5479 or comm:GN303_00585 or comm:GN303_00590.
- GDP + trdrd ⇌ dGDP + H2O + trdox in the cytosol. 2'-Deoxyguanosine 5'-diphosphate:oxidized-thioredoxin (EC 1.17.4.1), encoded by capn:CBG49_10245 or amd:AMED_2879 or pbh:AAW51_1051 or drg:H9K76_19520 or lcn:C270_00975.
- ATP + dGDP ⇌ ADP + dGTP in the cytosol. Dgdp Phosphotransferase (EC 2.7.4.6), encoded by azr:CJ010_05535.
- dGTP + H2O → dGMP + PPi + 2 H+ in the cytosol. 2'-Deoxyguanosine 5'-triphosphate diphosphohydrolase (EC 3.6.1.-, 3.6.1.19), encoded by cst:CLOST_0588 or rdp:RD2015_3708.
- H2O + dGMP → Deoxyguanosine + Phosphate in the cytosol. 2'-Deoxyguanosine 5'-monophosphate phosphohydrolase (EC 3.1.3.5), encoded by mdv:C5Q96_06450 or acel:acsn021_34180 or lim:L103DPR2_00648 or rhy:RD110_20955.
- ATP + Deoxyguanosine ⇌ ADP + H+ + dGMP in the cytosol. ATP:deoxyguanosine 5'-phosphotransferase (EC 2.7.1.113), encoded by pbh:AAW51_3759.
- ATP + H+ + dGMP ⇌ ADP + dGDP in the cytosol. Dgmp Phosphotransferase (EC 2.7.4.12, 2.7.4.8), encoded by mpt:Mpe_A2715.
- H2O + dGTP ⇌ Triphosphate + Deoxyguanosine + H+ in the cytosol. dGTP triphosphohydrolase (EC 3.1.5.1), encoded by pbh:AAW51_0962.
- ADP + trdrd ⇌ dADP + H2O + trdox in the cytosol. 2'-Deoxyadenosine 5'-diphosphate:oxidized-thioredoxin (EC 1.17.4.1), encoded by capn:CBG49_10245 or amd:AMED_2879 or pbh:AAW51_1051 or drg:H9K76_19520 or lcn:C270_00975.
- ATP + dADP ⇌ dATP + ADP in the cytosol. Dadp Phosphotransferase (EC 2.7.4.6), encoded by azr:CJ010_05535.
- ATP + H+ + dAMP ⇌ ADP + dADP in the cytosol. Atp:Damp Phosphotransferase (EC 2.7.4.11, 2.7.4.3), encoded by rgu:A4W93_14095.
- ATP + APS ⇌ 3-phosphoadenylylsulfate + ADP + H+ in the cytosol. Adenylylsulfate Kinase (EC 2.7.1.25), encoded by pmob:HG718_01310 or sno:Snov_3279 or ncy:NOCYR_2533 or fpla:A4U99_03100 or azl:AZL_009320 or brk:CWS35_01960 or rop:ROP_09870 or nio:NITINOP_1277.
- (S)-(+)-allantoin + H2O → Allantoate + H+ in the cytosol. Allantoinase (EC 3.5.2.5), encoded by ham:HALO3994 or osg:BST96_08980 or pcq:PcP3B5_20830.
- Urate + NADH + O2 + H+ → 5-Hydroxyisourate + H2O + NAD in the cytosol. Urate,Nadh:Oxygen Oxidoreductase (5-Hydroxyisourate Forming) (EC 1.14.13.113), encoded by kgy:EHF36_08190.
- 5'-Phosphoribosyl-4-carboxy-5-aminoimidazole → 5-phosphoribosyl-5-carboxyaminoimidazole + H+ in the cytosol. 5-carboxyamino-1-(5-phospho-D-ribosyl)imidazole carboxymutase (EC 5.4.99.18), encoded by amon:H9L24_17125.
- H2O + ATP → ADP + Phosphate + H+ in the cytosol. 3.6.4.9-RXN (EC 3.6.1.15, 3.6.1.3, 3.6.1.5), encoded by bbev:BBEV_1732 or saf:SULAZ_1426 or eft:M395_04585 or ges:VT84_08615 or cmq:B840_02390 or gps:C427_1952 or ofo:BRW83_1753 or bpb:bpr_III053.
- ATP + GTP ⇌ Guanosine 5'-triphosphate,3'-diphosphate + AMP + 2 H+ in the cytosol. Gtp Diphosphokinase (EC 2.7.6.5), encoded by gho:AL542_10720 or rta:Rta_17350 or vpd:VAPA_1c44980.
- H2O + Guanosine 5'-triphosphate,3'-diphosphate → Guanosine 3',5'-bis(diphosphate) + Phosphate + H+ in the cytosol. Guanosine-5'-Triphosphate,3'-Diphosphate Pyrophosphatase (EC 3.6.1.11, 3.6.1.40), encoded by tsy:THSYN_15965 or hpse:HPF_14410 or tid:Thein_0147.
- H2O + Guanosine 3',5'-bis(diphosphate) → PPi + GDP in the cytosol. Guanosine-3',5'-bis(diphosphate) 3'-pyrophosphohydrolase (EC 3.1.7.2), encoded by vpd:VAPA_1c44980.
- H2O + GTP → GMP + PPi + 2 H+ in the cytosol. GTP diphosphohydrolase (diphosphate-forming) (EC 3.6.1.19, 3.6.1.8), encoded by cst:CLOST_0588 or rdp:RD2015_3708.
- H2O + GMP ⇌ Guanosine + Phosphate in the cytosol. 5'-AMP nucleotidase (EC 3.1.3.5), encoded by mdv:C5Q96_06450 or acel:acsn021_34180 or lim:L103DPR2_00648 or rhy:RD110_20955.
- ATP + H+ + GMP ⇌ ADP + GDP in the cytosol. Guanylate Kinase (EC 2.7.4.8), encoded by mpt:Mpe_A2715.
- NADPH + 2 H+ + GMP → NADP + NH3 + IMP in the cytosol. Inosine-5'-Phosphate:Nadp+ Oxidoreductase (Aminating) (EC 1.6.6.8, 1.7.1.7), encoded by pbh:AAW51_3868.
- IMP + H2O + NAD ⇌ XMP + NADH + H+ in the cytosol. IMP dehydrogenase (EC 1.1.1.205), encoded by mew:MSWAN_1264 or aav:Aave_3370.
- H2O + XMP → Xanthosine + Phosphate in the cytosol. Xanthosine 5'-Phosphate Phosphohydrolase (EC 3.1.3.5), encoded by mdv:C5Q96_06450 or acel:acsn021_34180 or lim:L103DPR2_00648 or rhy:RD110_20955.
- ATP + NH3 + XMP → PPi + AMP + 3 H+ + GMP in the cytosol. Gmp Synthetase (EC 6.3.4.1, 6.3.5.2), encoded by pphr:APZ00_03875 or xyk:GT347_01585.
- H2O + ATP + L-Glutamine + XMP → PPi + AMP + L-Glutamate + 3 H+ + GMP in the cytosol. GMP synthase (EC 6.3.5.2), encoded by pphr:APZ00_03875 or xyk:GT347_01585.
- H2O + IMP ⇌ Phosphate + Inosine in the cytosol. 5'-AMP nucleotidase (EC 3.1.3.5, 3.1.3.99), encoded by mdv:C5Q96_06450 or acel:acsn021_34180 or lim:L103DPR2_00648 or rhy:RD110_20955.
- Adenosine + H2O + H+ ⇌ Inosine + NH3 in the cytosol. Adenosine Deaminase (EC 3.5.4.4), encoded by pav:TIA2EST22_11140.
- GTP + L-Aspartate + IMP → Phosphate + GDP + 2 H+ + Adenylosuccinate in the cytosol. ADENYLOSUCCINATE-SYNTHASE-RXN (EC 6.3.4.4), encoded by vam:C4F17_03100.
- Adenylosuccinate ⇌ AMP + Fumarate in the cytosol. 6-N-(1,2-dicarboxyethyl)AMP AMP-lyase (EC 4.3.2.2), encoded by psts:E05_36400 or metp:C1M51_08000.
- SAICAR ⇌ Fumarate + AICAR in the cytosol. 6-N-(1,2-Dicarboxyethyl)Amp Amp-Lyase (EC 4.3.2.2), encoded by psts:E05_36400 or metp:C1M51_08000.
- 10-Formyltetrahydrofolate + AICAR ⇌ FAICAR + Tetrahydrofolate in the cytosol. 10-Formyltetrahydrofolate:5'-phosphoribosyl-5-amino-4- (EC 2.1.2.3), encoded by vbo:CKY39_28330.
- 10-Formyltetrahydrofolate + GAR ⇌ H+ + Tetrahydrofolate + N-Formyl-GAR in the cytosol. Phosphoribosylglycinamide Formyltransferase (EC 2.1.2.2), encoded by otk:C6570_05210 or masy:DPH57_25975.
- H2O + ATP + L-Glutamine + N-Formyl-GAR → 5'-Phosphoribosylformylglycinamidine + ADP + Phosphate + L-Glutamate + H+ in the cytosol. Phosphoribosylformylglycinamidine Synthase (EC 6.3.5.3), encoded by nax:HC341_02385 or lch:Lcho_1915.
- ATP + 5'-Phosphoribosylformylglycinamidine ⇌ AIR + ADP + Phosphate + H+ in the cytosol. Phosphoribosylformylglycinamidine Cyclo-Ligase (EC 6.3.3.1), encoded by rhf:EUB48_06260.
- ATP + H2CO3 + AIR → 5-phosphoribosyl-5-carboxyaminoimidazole + ADP + Phosphate + 2 H+ in the cytosol. 5-Amino-1-(5-Phospho-D-Ribosyl)Imidazole:Carbon-Dioxide Ligase (Adp-Forming) (EC 6.3.4.18), encoded by cof:FOZ74_06585.
- FAICAR → H2O + IMP in the cytosol. IMP 1,2-hydrolase (decyclizing) (EC 2.1.2.3, 3.5.4.10), encoded by vbo:CKY39_28330.
- ADPribose + H2O → AMP + 2 H+ + ribose-5-phosphate in the cytosol. Adp-Ribose Pyrophosphatase (EC 3.6.1.-, 3.6.1.13, 3.6.1.21), encoded by aon:DEH84_11155.
- ADP + 2 H+ + Carbamoylphosphate → ATP + CO2 + NH3 in the cytosol. ATP:carbamate phosphotransferase (EC 2.7.2.2), encoded by nei:BG910_03845.
- H2O + AMP → Phosphate + Adenosine in the cytosol. 5'-Nucleotidase (EC 3.1.3.5), encoded by mdv:C5Q96_06450 or acel:acsn021_34180 or lim:L103DPR2_00648 or rhy:RD110_20955.
- ATP + Adenosine → ADP + AMP + H+ in the cytosol. ADENOSINE-KINASE-RXN (EC 2.7.1.20, 2.7.1.74), encoded by ctes:O987_24465.
- dAMP + H2O → Phosphate + Deoxyadenosine in the cytosol. 2'-Deoxyadenosine 5'-monophosphate phosphohydrolase (EC 3.1.3.5), encoded by mdv:C5Q96_06450 or acel:acsn021_34180 or lim:L103DPR2_00648 or rhy:RD110_20955.
- Deoxyadenosine + H2O + H+ ⇌ Deoxyinosine + NH3 in the cytosol. Deoxyadenosine Aminohydrolase (EC 3.5.4.4), encoded by pav:TIA2EST22_11140.
- PRPP + Guanine → PPi + H+ + GMP in the cytosol. Diphosphate 5-Phospho-Alpha-D-Ribosyltransferase (EC 2.4.2.22, 2.4.2.7, 2.4.2.8), encoded by fhw:RN87_01790 or syf:Synpcc7942_2454 or miv:C4E04_10825.
- 5-Amino-4-imidazolecarboxyamide + PRPP → AICAR + PPi + H+ in the cytosol. 1-(5'-Phosphoribosyl)-5-Amino-4-Imidazolecarboxamide:Pyrophosphate Phosphoribosyltransferase (EC 2.4.2.7), encoded by fhw:RN87_01790 or syf:Synpcc7942_2454.
- ATP + IDP ⇌ ADP + ITP in the cytosol. ATP:IDP phosphotransferase (EC 2.7.4.6), encoded by azr:CJ010_05535.
- ITP + H2O → PPi + 2 H+ + IMP in the cytosol. Inosine 5'-triphosphate pyrophosphohydrolase (EC 3.6.1.-, 3.6.1.19, 3.6.1.8), encoded by cst:CLOST_0588 or rdp:RD2015_3708.
- →. ATP:ADP phosphatransferase, encoded by azr:CJ010_05535. Closed in the default model.
- ATP + GDP ⇌ ADP + GTP in the cytosol. Gdp Phosphotransferase (EC 2.7.4.6), encoded by azr:CJ010_05535.
- dIDP + ATP ⇌ dITP + ADP in the cytosol. Atp:Didp Phosphotransferase (EC 2.7.4.6), encoded by azr:CJ010_05535.
- dITP + H2O → dIMP + PPi + 2 H+ in the cytosol. 2'-Deoxyinosine-5'-triphosphate pyrophosphohydrolase (EC 3.6.1.-, 3.6.1.19), encoded by cst:CLOST_0588 or rdp:RD2015_3708.
- XppppX + H2O → H+ + XMP + XTP in the cytosol. P1,P4-Bis(5'-nucleosyl)-tetraphosphate nucleotidohydrolase (EC 3.6.1.17), encoded by ttn:TTX_1445.
- XTP + H2O → PPi + 2 H+ + XMP in the cytosol. XTP pyrophosphohydrolase (EC 3.6.1.-, 3.6.1.19, 3.6.1.66), encoded by cst:CLOST_0588 or rdp:RD2015_3708.
- GppppG + H2O → GTP + H+ + GMP in the cytosol. Bis(5'-Nucleosyl)-Tetraphosphatase (Asymmetrical) (EC 3.6.1.17), encoded by ttn:TTX_1445.
- H2O + AMP ⇌ alpha-D-Ribose 5-phosphate + Adenine in the cytosol. Amp Phosphoribohydrolase (EC 3.2.2.4), encoded by mec:Q7C_2179 or zdf:AN401_14105.
- Adenine + PRPP → PPi + AMP + H+ in the cytosol. ADENPRIBOSYLTRAN-RXN (EC 2.4.2.7, 2.4.2.8), encoded by fhw:RN87_01790 or syf:Synpcc7942_2454.
- H2O + H+ + Guanine → XAN + NH3 in the cytosol. Guanine Deaminase (EC 3.5.4.3), encoded by achi:CDG60_04940.
- PRPP + XAN → PPi + H+ + XMP in the cytosol. Xmp:Pyrophosphate Phosphoribosyltransferase (EC 2.4.2.22, 2.4.2.8), encoded by miv:C4E04_10825.
- Ureidoglycine + H2O → Ureidoglycolate + NH3 in the cytosol. Ureidoglycine Aminohydrolase (EC 3.5.3.-, 3.5.3.26), encoded by nei:BG910_03865.
- Ureidoglycolate ⇌ Urea + Glyoxalate in the cytosol. Ureidoglycolase (EC 4.3.2.3), encoded by ppsl:BJP27_09175.
- ATP + AMP + H+ ⇌ 2 ADP in the cytosol. Adenylokinase (EC 2.7.4.3), encoded by rgu:A4W93_14095.
- H2O + L-Glutamine + PRPP → PPi + L-Glutamate + H+ + 5-Phosphoribosylamine in the cytosol. Glutamine Ribosylpyrophosphate 5-Phosphate Amidotransferase (EC 2.4.2.14), encoded by rbn:RBXJA2T_00934.
- 5-Phosphoribosylamine + ATP + Glycine → ADP + Phosphate + H+ + GAR in the cytosol. Phosphoribosylglycinamide Synthetase (EC 6.3.4.13), encoded by tmz:Tmz1t_1442.
- ATP + APS → Sulfate + H+ + AppppA in the cytosol. APS:ATP adenylyltransferase (EC 2.7.7.53), encoded by bcv:Bcav_1499 or ocn:CUC15_19120.
- AppppA + H2O ⇌ 2 ADP in the cytosol. Bis(5'-Nucleosyl)-Tetraphosphatase (Symmetrical) (EC 3.6.1.41), encoded by bsed:DN745_18465 or bha:BH2845 or lch:Lcho_2384 or bli:BL05112.
- H2O + AppppA ⇌ ATP + AMP + H+ in the cytosol. P1,P4-Bis(5'-Adenosyl)-Tetraphosphate Adenylohydrolase (EC 3.6.1.17, 3.6.1.61), encoded by ttn:TTX_1445.
- ATP + ADP → Phosphate + H+ + AppppA in the cytosol. ADP:ATP adenylyltransferase (EC 2.7.7.53), encoded by bcv:Bcav_1499 or ocn:CUC15_19120.
- ATP + L-Aspartate + 5'-Phosphoribosyl-4-carboxy-5-aminoimidazole → ADP + Phosphate + 2 H+ + SAICAR in the cytosol. Phosphoribosylaminoimidazole-Succinocarboxamide Synthetase (EC 6.3.2.6), encoded by pol:Bpro_4629.

Subsystem: Purine metabolism